Purine nucleoside salvage in Actinomadura rudentiformis

Class: Purine metabolism. Proteins placed by automatic annotation (unreviewed entries).

Member: purine-nucleoside phosphorylase (EC 2.4.2.1). Genes: F8566_05490 (A0A6H9ZBH4)
  a purine 2'-deoxy-D-ribonucleoside + phosphate = a purine nucleobase + 2-deoxy-alpha-D-ribose 1-phosphate [RHEA:36431]
